Organism: Fragaria vesca
Source: MapMan bin assignment (PLAZA 5.0)

Genes assigned to this bin (2):
- FvH4_5g25700
- FvH4_5g27071

MapMan bin: Vesicle trafficking > Golgi-ER retrograde trafficking > Coat protein I (COPI) coatomer machinery > coat protein complex > cargo adaptor F-subcomplex > subunit delta
Identifier: 22.2.1.1.4.3
Parent bin: Vesicle trafficking > Golgi-ER retrograde trafficking > Coat protein I (COPI) coatomer machinery > coat protein complex > cargo adaptor F-subcomplex
